A KEGG organism pathway
Organism: Pectobacterium versatile (Prokaryotes > Bacteria > Enterobacteria > Pectobacterium)
The steps and any description are KEGG's general ones. This genome's genes are matched to them by orthology.

[Reactions]
* Benzoyl phosphate => Benzoate. Benzoyl phosphate + H2O <=> Benzoate + Orthophosphate (R01421, EC 3.6.1.7). Catalysed by acylphosphatase: OA04_17020.
* Phenol => 4-Hydroxybenzoate. 4-Hydroxybenzoate <=> Phenol + CO2 (R01238, EC 4.1.1.61). Catalysed by flavin prenyltransferase: ubiX (OA04_30420).

Name of this pathway: Aminobenzoate degradation - Pectobacterium versatile
KEGG pathway pvz00627
Class: Metabolism > Xenobiotics biodegradation and metabolism
